TRNA-queuosine biosynthesis in Epilithonimonas lactis

Class: tRNA modification. Proteins placed by automatic annotation (unreviewed entries).

Member: tRNA-guanosine(34) preQ1 transglycosylase (EC 2.4.2.29). Genes: tgt (IO89_03210, A0A085BMA7)
  7-aminomethyl-7-carbaguanine + guanosine(34) in tRNA = 7-aminomethyl-7-carbaguanosine(34) in tRNA + guanine [RHEA:24104]
Member: S-adenosylmethionine:tRNA ribosyltransferase-isomerase (EC 2.4.99.17). Genes: queA (IO89_05685, A0A085BJA2)
  7-aminomethyl-7-carbaguanosine(34) in tRNA + S-adenosyl-L-methionine = epoxyqueuosine(34) in tRNA + adenine + L-methionine + 2 H(+) [RHEA:32155]
Member: epoxyqueuosine reductase (EC 1.17.99.6). Genes: queG (IO89_15755, A0A085B929)
  epoxyqueuosine(34) in tRNA + AH2 = queuosine(34) in tRNA + A + H2O [RHEA:32159]
